Non-homologous end-joining - Rhizobium jaguaris
KEGG pathway rjg03450
Organism: Rhizobium jaguaris (Prokaryotes > Bacteria > Alphaproteobacteria > Rhizobium)
Genes are placed on KEGG's reference pathway by orthology. The organism may not use every step.
Class: Genetic Information Processing > Replication and repair

Nonhomologous end joining (NHEJ) eliminates DNA double-strand breaks (DSBs) by direct ligation. NHEJ involves binding of the KU heterodimer to double-stranded DNA ends, recruitment of DNA-PKcs (MRX complex in yeast), processing of ends, and recruitment of the DNA ligase IV (LIG4)-XRCC4 complex, which brings about ligation. A recent study shows that bacteria accomplish NHEJ using just two proteins (Ku and DNA ligase), whereas eukaryotes require many factors. NHEJ repairs DSBs at all stages of the cell cycle, bringing about the ligation of two DNA DSBs without the need for sequence homology, and so is error-prone.

Genes
* CCGE525_28375: Ku protein [K10979]
* CCGE525_28405: Ku protein [K10979]
* ligD (CCGE525_28380): DNA ligase D [K01971; EC 6.5.1.1]
* CCGE525_29975: DNA ligase [K01971; EC 6.5.1.1]
